GMP biosynthesis in Rikenella microfusus

Class: Purine metabolism. Proteins placed by automatic annotation (unreviewed entries).

Sub-pathway: GMP from XMP (L-Gln route)
Step 1 of 1: GMP synthase (glutamine-hydrolyzing) (EC 6.3.5.2). Genes: guaA (NCTC11190_01244, A0A379MT73)
  XMP + L-glutamine + ATP + H2O = GMP + L-glutamate + AMP + diphosphate + 2 H(+) [RHEA:11680]
